Pathway: Homologous recombination - Sphingomonas hankookensis
KEGG pathway shan03440
Organism: Sphingomonas hankookensis (Prokaryotes > Bacteria > Alphaproteobacteria > Sphingomonas)
Genes are placed on KEGG's reference pathway by orthology. The organism may not use every step.
Class: Genetic Information Processing > Replication and repair

Homologous recombination (HR) is essential for the accurate repair of DNA double-strand breaks (DSBs), potentially lethal lesions. HR takes place in the late S-G2 phase of the cell cycle and involves the generation of a single-stranded region of DNA, followed by strand invasion, formation of a Holliday junction, DNA synthesis using the intact strand as a template, branch migration and resolution. It is investigated that RecA/Rad51 family proteins play a central role. The breast cancer susceptibility protein Brca2 and the RecQ helicase BLM (Bloom syndrome mutated) are tumor suppressors that maintain genome integrity, at least in part, through HR.

Genes
- recJ (PPZ50_08700): single-stranded-DNA-specific exonuclease RecJ [K07462; EC 3.1.-.-]
- ssb (PPZ50_02410): single-stranded DNA-binding protein [K03111]
- PPZ50_17560: single-stranded DNA-binding protein [K03111]
- recF (PPZ50_04690): DNA replication/repair protein RecF [K03629]
- recO (PPZ50_14940): DNA repair protein RecO [K03584]
- recR (PPZ50_09105): recombination mediator RecR [K06187]
- recA (PPZ50_14285): recombinase RecA [K03553]
- polA (PPZ50_13685): DNA polymerase I [K02335; EC 2.7.7.7]
- ruvA (PPZ50_07115): Holliday junction branch migration protein RuvA [K03550]
- ruvB (PPZ50_07125): Holliday junction branch migration DNA helicase RuvB [K03551; EC 5.6.2.4]
- ruvC (PPZ50_07110): crossover junction endodeoxyribonuclease RuvC [K01159; EC 3.1.21.10]
- recG (PPZ50_13305): ATP-dependent DNA helicase RecG [K03655; EC 5.6.2.4]
- dnaE (PPZ50_12225): DNA polymerase III subunit alpha [K02337; EC 2.7.7.7]
- dnaN (PPZ50_02065): DNA polymerase III subunit beta [K02338; EC 2.7.7.7]
- PPZ50_12155: DNA polymerase III subunit gamma/tau [K02343; EC 2.7.7.7]
- PPZ50_07875: 3'-5' exonuclease [K02342; EC 2.7.7.7]
- dnaQ (PPZ50_02560): DNA polymerase III subunit epsilon [K02342; EC 2.7.7.7]
- PPZ50_05575: primosomal protein N' [K04066; EC 5.6.2.4]
